Organism: Variibacter gotjawalensis. Proteins placed by automatic annotation (unreviewed entries).

Sub-pathway: CO(2) and NH(3) from urea (urease route)
Step 1 of 1: urease (EC 3.5.1.5). Genes: ureB1 (GJW-30_1_01361, A0A0S3PSB8), ureC1 (GJW-30_1_01362, A0A0S3PSI9), ureA (GJW-30_1_01359, A0A0S3PSL8)
  urea + 2 H2O + H(+) = hydrogencarbonate + 2 NH4(+) [RHEA:20557]

Pathway: urea degradation (nitrogen metabolism) in Variibacter gotjawalensis.
